Pathway: Chloroalkane and chloroalkene degradation - Serpentinimonas raichei
KEGG pathway cbaa00625
Organism: Serpentinimonas raichei (Prokaryotes > Bacteria > Betaproteobacteria > Serpentinimonas)
Projected from a reference pathway through KEGG orthologs, so not all of it need apply to this organism.
Class: Metabolism > Xenobiotics biodegradation and metabolism

[Reactions]
  1,2-Dichloroethane => 2-Chloroethanol. 1,2-Dichloroethane + H2O <=> 2-Chloroethanol + Hydrochloric acid (R05284, EC 3.8.1.5). Catalysed by haloalkane dehalogenase: SRAA_1219.
  trans-1,3-Dichloropropene => trans-3-Chloro-2-propene-1-ol. trans-1,3-Dichloropropene + H2O <=> trans-3-Chloro-2-propene-1-ol + Hydrochloric acid (R05367, EC 3.8.1.5). Catalysed by haloalkane dehalogenase: SRAA_1219.
  cis-1,3-Dichloropropene => cis-3-Chloro-2-propene-1-ol. cis-1,3-Dichloropropene + H2O <=> cis-3-Chloro-2-propene-1-ol + Hydrochloric acid (R05368, EC 3.8.1.5). Catalysed by haloalkane dehalogenase: SRAA_1219.
